Lipid metabolism > lipid A biosynthesis > UDP-3-O-acyl N-acetylglucosamine deacetylase (LpxC)
Amborella trichopoda, MapMan bin assignment (PLAZA 5.0)

Identifier: 5.6.2
Parent bin: Lipid metabolism > lipid A biosynthesis

Genes assigned to this bin (1):
- ATR0753G153
